MapMan bin: Protein modification > phosphorylation > protein aspartate phosphatase superfamily > FCP phosphatase families
Species: Durio zibethinus
Database: MapMan bin assignment (PLAZA 5.0)
Identifier: 18.4.26.1
Parent bin: Protein modification > phosphorylation > protein aspartate phosphatase superfamily
Child terms with annotated genes: Protein modification > phosphorylation > protein aspartate phosphatase superfamily > FCP phosphatase families > subcluster B phosphatase (5); Protein modification > phosphorylation > protein aspartate phosphatase superfamily > FCP phosphatase families > subcluster D phosphatase (6); Protein modification > phosphorylation > protein aspartate phosphatase superfamily > FCP phosphatase families > subcluster E phosphatase (2); Protein modification > phosphorylation > protein aspartate phosphatase superfamily > FCP phosphatase families > subcluster G phosphatase (2); Protein modification > phosphorylation > protein aspartate phosphatase superfamily > FCP phosphatase families > subcluster H/CPL1-2 phosphatase (5); Protein modification > phosphorylation > protein aspartate phosphatase superfamily > FCP phosphatase families > subcluster H/CPL3-4 phosphatase (4); Protein modification > phosphorylation > protein aspartate phosphatase superfamily > FCP phosphatase families > subcluster I phosphatase (2); Protein modification > phosphorylation > protein aspartate phosphatase superfamily > FCP phosphatase families > subcluster J phosphatase (1)

Protein modification > phosphorylation > protein aspartate phosphatase superfamily > FCP phosphatase families > subcluster B phosphatase (5):
- Duzib160G0372
- Duzib192G0797
- Duzib235G1510
- Duzib251G0943
- Duzib268G1627

Protein modification > phosphorylation > protein aspartate phosphatase superfamily > FCP phosphatase families > subcluster D phosphatase (6):
Duzib160G0018, Duzib160G0763, Duzib192G0319, Duzib235G0153, Duzib235G0339, Duzib235G1105

Protein modification > phosphorylation > protein aspartate phosphatase superfamily > FCP phosphatase families > subcluster E phosphatase (2):
Duzib128G1642, Duzib114G0056

Protein modification > phosphorylation > protein aspartate phosphatase superfamily > FCP phosphatase families > subcluster G phosphatase (2):
Duzib213G0424, Duzib170G0246

Protein modification > phosphorylation > protein aspartate phosphatase superfamily > FCP phosphatase families > subcluster H/CPL1-2 phosphatase (5):
Duzib160G0447, Duzib093G1506, Duzib106G1266, Duzib235G0094, Duzib128G0431

Protein modification > phosphorylation > protein aspartate phosphatase superfamily > FCP phosphatase families > subcluster H/CPL3-4 phosphatase (4):
Duzib052G0681, Duzib132G0070, Duzib150G0034, Duzib151G0910

Protein modification > phosphorylation > protein aspartate phosphatase superfamily > FCP phosphatase families > subcluster I phosphatase (2):
Duzib205G1421, Duzib147G0129

Protein modification > phosphorylation > protein aspartate phosphatase superfamily > FCP phosphatase families > subcluster J phosphatase (1):
Duzib132G0282
